# Nutrient uptake > nitrogen assimilation > ammonium assimilation > glutamate synthase activities > NADH-dependent glutamate synthase (NADH-GOGAT)

Organism: Spirodela polyrhiza
Source: MapMan bin assignment (PLAZA 5.0)

Genes assigned to this bin (1):
- Spipo26G0016900

Identifier: 25.1.4.2.2
Parent bin: Nutrient uptake > nitrogen assimilation > ammonium assimilation > glutamate synthase activities
